Mycoplasma nasistruthionis Ms03
===============================

Carbohydrate-active enzymes of this genome, by CAZy family (locus or protein name [GenBank protein]).
Taxonomy ID: 353852
Lineage: cellular organisms; Bacteria; Bacillati; Mycoplasmatota; Mollicutes; Mycoplasmatales; Mycoplasmataceae; Mycoplasma
Glycoside Hydrolases (GH) in 2 proteins; Carbohydrate-Binding Modules (CBM) in 1 proteins

GH2 (1): FIV53_00125 [QDF64736.1]
GHnc (1): FIV53_00770 [QDF64846.1]
CBM71 (1): FIV53_00140 [QDF64738.1]